Organism: Oryza alta
Source: MapMan bin assignment (PLAZA 5.0)

Genes assigned to this bin (5):
GWHGAZTO032023, GWHGAZTO032024, GWHGAZTO032025, GWHGAZTO046012, GWHGAZTO046014

MapMan bin: External stimuli response > pathogen > effector-triggered immunity (ETI) network > immunity suppressor protein (SOBER/TIPSY)
Identifier: 26.9.2.6
Parent bin: External stimuli response > pathogen > effector-triggered immunity (ETI) network
